Organism: Spirosoma aureum. Proteins placed by automatic annotation (unreviewed entries).

Sub-pathway: 2-hydroxy-3-oxobutyl phosphate from D-ribulose 5-phosphate
Step 1 of 1: 3,4-dihydroxy-2-butanone-4-phosphate synthase (EC 4.1.99.12); GTP cyclohydrolase II (EC 3.5.4.25). Genes: ribBA (G8759_05385, A0A6G9AIU7)
  D-ribulose 5-phosphate = (2S)-2-hydroxy-3-oxobutyl phosphate + formate + H(+) [RHEA:18457]
  GTP + 4 H2O = 2,5-diamino-6-hydroxy-4-(5-phosphoribosylamino)-pyrimidine + formate + 2 phosphate + 3 H(+) [RHEA:23704]

Sub-pathway: 5-amino-6-(D-ribitylamino)uracil from GTP
Step 2 of 4: diaminohydroxyphosphoribosylaminopyrimidine deaminase (EC 3.5.4.26); 5-amino-6-(5-phosphoribosylamino)uracil reductase (EC 1.1.1.193). Genes: ribD (G8759_16115, A0A6G9ANW1)
  2,5-diamino-6-hydroxy-4-(5-phosphoribosylamino)-pyrimidine + H2O + H(+) = 5-amino-6-(5-phospho-D-ribosylamino)uracil + NH4(+) [RHEA:21868]
  5-amino-6-(5-phospho-D-ribitylamino)uracil + NADP(+) = 5-amino-6-(5-phospho-D-ribosylamino)uracil + NADPH + H(+) [RHEA:17845]

Sub-pathway: riboflavin from 2-hydroxy-3-oxobutyl phosphate and 5-amino-6-(D-ribitylamino)uracil
Step 1 of 2: 6,7-dimethyl-8-ribityllumazine synthase (EC 2.5.1.78). Genes: ribH (G8759_02505, A0A6G9AGJ9)
  (2S)-2-hydroxy-3-oxobutyl phosphate + 5-amino-6-(D-ribitylamino)uracil = 6,7-dimethyl-8-(1-D-ribityl)lumazine + phosphate + 2 H2O + H(+) [RHEA:26152]

Not placed at a step:
Other members. Genes: ribA (G8759_09040, A0A6G9AJZ1)

Pathway: riboflavin biosynthesis (cofactor biosynthesis) in Spirosoma aureum.
